EMBL GEMs Treponema phagedenis 4A: Histidine metabolism
Organism: Treponema phagedenis 4A
6 reactions and 6 genes.
The model file names no subsystems; reactions are grouped by the subsystem or pathway that their identifiers have in BiGG, VMH, KEGG or MetaCyc, so a group may be only a fragment of its pathway.

- Allantoate + H2O ⇌ (-)-Ureidoglycolate + Urea in the cytosol. Allantoate amidinohydrolase  reversible (EC 3.5.3.4), no gene assigned.
- L-Histidine → Ammonium + Urocanate in the cytosol. Histidase r (EC 4.3.1.3), encoded by WP_024752033.1 or WP_024753165.1.
- H2O + Urocanate → 4-Imidazolone-5-propanoate in the cytosol. Urocanase (EC 4.2.1.49), encoded by WP_024752348.1.
- H2O + 4-Imidazolone-5-propanoate → H+ + N-Formimidoyl-L-glutamate in the cytosol. Imidazolonepropionase (EC 3.5.2.7), encoded by WP_024752290.1.
- H+ + H2O + N-Formimidoyl-L-glutamate → L-Glutamate + Formamide in the cytosol. Formimidoylglutamase (EC 3.5.3.8), encoded by WP_024752793.1.
- ATP + Alpha-D-Ribose 5-phosphate ⇌ AMP + H+ + 5-Phospho-alpha-D-ribose 1-diphosphate in the cytosol. Phosphoribosylpyrophosphate synthetase (EC 2.7.6.1), encoded by prs.